Pathway: Methane metabolism - Bacteroides zhangwenhongii
KEGG pathway bza00680
Organism: Bacteroides zhangwenhongii (Prokaryotes > Bacteria > Bacteroidota > Bacteroides)
Projected from a reference pathway through KEGG orthologs, so not all of it need apply to this organism.
Only part of this genome's gene assignments is listed here.
Class: Metabolism > Energy metabolism

## Serine biosynthesis, glycerate-3P => serine (module M00020, partly present)
1) 3-Phospho-D-glycerate => 3-Phosphonooxypyruvate. Reaction R01513.
2) 3-Phosphonooxypyruvate => O-Phospho-L-serine. O-Phospho-L-serine + 2-Oxoglutarate <=> 3-Phosphonooxypyruvate + L-Glutamate (R04173, EC 2.6.1.52). Catalysed by phosphoserine aminotransferase: serC (ACNOHN_18350).
3) O-Phospho-L-serine => L-Serine. O-Phospho-L-serine + H2O <=> L-Serine + Orthophosphate (R00582, EC 3.1.3.3). Catalysed by phosphoserine phosphatase: serB (ACNOHN_17290).

## Further reactions
- Glycine => L-Serine. 5,10-Methylenetetrahydrofolate + Glycine + H2O <=> Tetrahydrofolate + L-Serine (R00945, EC 2.1.2.1). Catalysed by glycine hydroxymethyltransferase: glyA (ACNOHN_16485).
- 2-Phospho-D-glycerate <=> Phosphoenolpyruvate. 2-Phospho-D-glycerate <=> Phosphoenolpyruvate + H2O (R00658, EC 4.2.1.11). Catalysed by enolase 1/2/3: eno (ACNOHN_21425).
- Oxaloacetate => (S)-Malate. (S)-Malate + NAD+ <=> Oxaloacetate + NADH + H+ (R00342, EC 1.1.1.37). Catalysed by malate dehydrogenase: ACNOHN_07710.
- Acetyl phosphate <=> Acetyl-CoA. Acetyl-CoA + Orthophosphate <=> CoA + Acetyl phosphate (R00230, EC 2.3.1.8). Catalysed by phosphate acetyltransferase: pta (ACNOHN_02160).
- (2R)-3-Sulfolactate => 3-Sulfopyruvate. (2R)-3-Sulfolactate + NAD+ <=> 3-Sulfopyruvate + NADH + H+ (R07136, EC 1.1.1.37). Catalysed by malate dehydrogenase: ACNOHN_07710.
- D-Fructose 1,6-bisphosphate => D-Fructose 6-phosphate. D-Fructose 1,6-bisphosphate + H2O <=> D-Fructose 6-phosphate + Orthophosphate (R00762, EC 3.1.3.11). Catalysed by fructose-1,6-bisphosphatase III: ACNOHN_18995.
- D-Fructose 6-phosphate => D-Fructose 1,6-bisphosphate. ATP + D-Fructose 6-phosphate <=> ADP + D-Fructose 1,6-bisphosphate (R00756, EC 2.7.1.11). Catalysed by 6-phosphofructokinase 1: pfkA (ACNOHN_12590), pfkA (ACNOHN_23750).
- L-Serine => 5,10-Methylenetetrahydromethanopterin. L-Serine + 5,6,7,8-Tetrahydromethanopterin <=> 5,10-Methylenetetrahydromethanopterin + Glycine + H2O (R09099, EC 2.1.2.1). Catalysed by glycine hydroxymethyltransferase: glyA.
- 2-Phospho-D-glycerate <=> 3-Phospho-D-glycerate (R01518, EC 5.4.2.11, 5.4.2.12). Catalysed by 2,3-bisphosphoglycerate-dependent phosphoglycerate mutase: gpmA (ACNOHN_12605), gpmA (ACNOHN_21575); 2,3-bisphosphoglycerate-independent phosphoglycerate mutase: gpmI (ACNOHN_03095).
